A KEGG organism pathway
Organism: Glaciecola sp. 4H-3-7+YE-5 (Prokaryotes > Bacteria > other Gammaproteobacteria > Glaciecola)
The steps and any description are KEGG's general ones. This genome's genes are matched to them by orthology.

Interactions and regulation (reference wiring, genes placed by orthology)
Glaag_4467 [qseC] activates Glaag_4468 [qseB] and Glaag_2726 [glrR] by phosphorylation.
Glaag_2728 [glrK] activates Glaag_2726 [glrR] by phosphorylation.
Glaag_0983 [crp] induces expression of Glaag_0159 [zur].

Genes
Glaag_0313: RNA chaperone Hfq [K03666]
Glaag_2905: anthranilate synthase component I [K01657; EC 4.1.3.27]
Glaag_2906: glutamine amidotransferase of anthranilate synthase [K01658; EC 4.1.3.27]
Glaag_2622: phospho-2-dehydro-3-deoxyheptonate aldolase [K01626; EC 2.5.1.54]
Glaag_2742: phospho-2-dehydro-3-deoxyheptonate aldolase [K01626; EC 2.5.1.54]
Glaag_4467: integral membrane sensor signal transduction histidine kinase [K07645; EC 2.7.13.3]
Glaag_4468: two component transcriptional regulator, winged helix family [K07666]
Glaag_2728: integral membrane sensor signal transduction histidine kinase [K07711; EC 2.7.13.3]
Glaag_2726: two component, sigma54 specific, transcriptional regulator, Fis family [K07715]
Glaag_3920: Pyridoxal-dependent decarboxylase [K01580; EC 4.1.1.15]
Glaag_3713: hypothetical protein [K02055]
Glaag_2857: AMP-dependent synthetase and ligase [K01897; EC 6.2.1.3]
Glaag_3026: AMP-dependent synthetase and ligase [K01897; EC 6.2.1.3]
Glaag_3410: AMP-dependent synthetase and ligase [K01897; EC 6.2.1.3]
Glaag_3792: AMP-dependent synthetase and ligase [K01897; EC 6.2.1.3]
Glaag_3938: AMP-dependent synthetase and ligase [K01897; EC 6.2.1.3]
Glaag_0983: transcriptional regulator, Crp/Fnr family [K10914]
Glaag_0159: ferric uptake regulator, Fur family [K09823]
Glaag_3297: Mannan endo-1,4-beta-mannosidase [K01218; EC 3.2.1.78]
Glaag_0330: GTP cyclohydrolase II [K01497; EC 3.5.4.25]
Glaag_3089: riboflavin biosynthesis protein RibD [K11752; EC 3.5.4.26, 1.1.1.193]
Glaag_3785: RND efflux system, outer membrane lipoprotein, NodT family [K18139]
Glaag_4276: membrane protein insertase, YidC/Oxa1 family domain containing [K03217]
Glaag_0664: preprotein translocase, SecE subunit [K03073]
Glaag_2754: preprotein translocase, SecG subunit [K03075]
Glaag_3399: preprotein translocase, SecY subunit [K03076]
Glaag_3175: preprotein translocase, YajC subunit [K03210]
Glaag_0853: preprotein translocase, SecA subunit [K03070; EC 7.4.2.8]
Glaag_3933: signal recognition particle-docking protein FtsY [K03110]
Glaag_3607: protein-export protein SecB [K03071]
Glaag_2660: signal recognition particle protein [K03106; EC 3.6.5.4]

This pathway is Quorum sensing - Glaciecola sp. 4H-3-7+YE-5.
KEGG pathway gag02024
Class: Cellular Processes > Cellular community - prokaryotes
